Protoporphyrin-IX biosynthesis in Gossypium trilobum

Class: Porphyrin-containing compound metabolism. Proteins placed by automatic annotation (unreviewed entries).

Sub-pathway: 5-aminolevulinate from L-glutamyl-tRNA(Glu)
Step 1 of 2: glutamyl-tRNA reductase (EC 1.2.1.70). Genes: Gotri_022547 (A0A7J9DG68), Gotri_010516 (A0A7J9ERL1)
  (S)-4-amino-5-oxopentanoate + tRNA(Glu) + NADP(+) = L-glutamyl-tRNA(Glu) + NADPH + H(+) [RHEA:12344]
Step 2 of 2: glutamate-1-semialdehyde 2,1-aminomutase (EC 5.4.3.8). Genes: Gotri_020294 (A0A7J9D8W4), Gotri_024348 (A0A7J9DLX1)
  (S)-4-amino-5-oxopentanoate = 5-aminolevulinate [RHEA:14265]

Sub-pathway: coproporphyrinogen-III from 5-aminolevulinate
Step 1 of 4: porphobilinogen synthase (EC 4.2.1.24). Genes: Gotri_026881 (A0A7J9FVV7)
  2 5-aminolevulinate = porphobilinogen + 2 H2O + H(+) [RHEA:24064]
Step 4 of 4: uroporphyrinogen decarboxylase (EC 4.1.1.37). Genes: Gotri_010951 (A0A7J9ES47)
  uroporphyrinogen III + 4 H(+) = coproporphyrinogen III + 4 CO2 [RHEA:19865]

Sub-pathway: protoporphyrinogen-IX from coproporphyrinogen-III (O2 route)
Step 1 of 1: coproporphyrinogen oxidase (EC 1.3.3.3). Genes: Gotri_018558 (A0A7J9EA13), Gotri_026724 (A0A7J9FLT9)
  coproporphyrinogen III + O2 + 2 H(+) = protoporphyrinogen IX + 2 CO2 + 2 H2O [RHEA:18257]

Sub-pathway: protoporphyrin-IX from protoporphyrinogen-IX
Step 1 of 1: protoporphyrinogen oxidase (EC 1.3.3.4). Genes: Gotri_018211 (A0A7J9E8Y6)
  protoporphyrinogen IX + 3 O2 = protoporphyrin IX + 3 H2O2 [RHEA:25576]

Not placed at a step:
Other members. Genes: Gotri_002883 (A0A7J9F9Y9)
